Threonine biosynthesis in Candidatus Fervidibacter sacchari PD1

Genome GCF_030520105.1 (Other_Bacteria); 2 of 3 orthologous groups present.

- ThrB, Homoserine kinase (COG0083; EC 2.7.1.39): Q2T83_RS16830 (WP_259093702.1, 307 aa)
- ThrC, Threonine synthase (COG0498; EC 4.2.3.1): Q2T83_RS03515 (WP_259096767.1, 378 aa), Q2T83_RS03700 (WP_259096695.1, 356 aa), Q2T83_RS16925 (WP_259094289.1, 409 aa)
Not found in this genome: SrkA (COG2334)
